One subsystem of Path2Models BMID000000140908, a genome-scale metabolic model of Vibrio sp. EJY3: 1 reaction and 4 genes.
The model assigns no subsystems; reactions are grouped by the KEGG pathway of their KEGG reaction, so a group may be only a fragment of its pathway. Arrows are two-way because the pipeline did not curate directions.

1. Acetyl-CoA:carbon-dioxide ligase (ADP-forming), EC 6.4.1.2
   H(+) + malonyl-CoA(5-) + ADP + phosphate <=> acetyl-CoA(4-) + ATP + bicarbonate  (intracellular)
   Genes: VEJY3_11275 or VEJY3_11995 or VEJY3_14630 or VEJY3_14635
   KEGG R00742

Genes: VEJY3_11275, VEJY3_11995, VEJY3_14630, VEJY3_14635

Subsystem: Tetracycline biosynthesis